Arginine biosynthesis - Acidithiobacillus ferriphilus
KEGG pathway afp00220
Organism: Acidithiobacillus ferriphilus (Prokaryotes > Bacteria > other Pseudomonadota > Acidithiobacillus)
Genes are placed on KEGG's reference pathway by orthology. The organism may not use every step.
Class: Metabolism > Amino acid metabolism

Ornithine biosynthesis, glutamate => ornithine (module M00028, complete in this genome):
Step 1: L-Glutamate => N-Acetyl-L-glutamate. Acetyl-CoA + L-Glutamate <=> CoA + N-Acetyl-L-glutamate (R00259, EC 2.3.1.1). Catalysed by glutamate N-acetyltransferase / amino-acid N-acetyltransferase: argJ (K1Y48_07425); amino-acid N-acetyltransferase: argA (K1Y48_01095).
Step 2: N-Acetyl-L-glutamate => N-Acetyl-L-glutamate 5-phosphate. ATP + N-Acetyl-L-glutamate <=> ADP + N-Acetyl-L-glutamate 5-phosphate (R02649, EC 2.7.2.8). Catalysed by acetylglutamate kinase: argB (K1Y48_07580).
Step 3: N-Acetyl-L-glutamate 5-phosphate => N-Acetyl-L-glutamate 5-semialdehyde. N-Acetyl-L-glutamate 5-semialdehyde + Orthophosphate + NADP+ <=> N-Acetyl-L-glutamate 5-phosphate + NADPH + H+ (R03443, EC 1.2.1.38). Catalysed by N-acetyl-gamma-glutamyl-phosphate reductase: argC (K1Y48_06695).
Step 4: N-Acetyl-L-glutamate 5-semialdehyde => N-Acetylornithine. N-Acetylornithine + 2-Oxoglutarate <=> N-Acetyl-L-glutamate 5-semialdehyde + L-Glutamate (R02283, EC 2.6.1.11). Catalysed by acetylornithine/N-succinyldiaminopimelate aminotransferase: K1Y48_08645.
Step 5: N-Acetylornithine <=> L-Ornithine. N-Acetylornithine + L-Glutamate <=> L-Ornithine + N-Acetyl-L-glutamate (R02282, EC 2.3.1.35). Catalysed by glutamate N-acetyltransferase / amino-acid N-acetyltransferase: argJ.

Arginine biosynthesis, ornithine => arginine (module M00844, complete in this genome):
Step 1: Carbamoyl phosphate + L-Ornithine => L-Citrulline. Carbamoyl phosphate + L-Ornithine <=> Orthophosphate + L-Citrulline (R01398, EC 2.1.3.3). Catalysed by ornithine carbamoyltransferase: argF (K1Y48_08640).
Step 2: L-Citrulline + L-Aspartate => N-(L-Arginino)succinate. ATP + L-Citrulline + L-Aspartate <=> AMP + Diphosphate + N-(L-Arginino)succinate (R01954, EC 6.3.4.5). Catalysed by argininosuccinate synthase: K1Y48_08635.
Step 3: N-(L-Arginino)succinate => L-Arginine + Fumarate. N-(L-Arginino)succinate <=> Fumarate + L-Arginine (R01086, EC 4.3.2.1). Catalysed by argininosuccinate lyase: argH (K1Y48_03545).

Ornithine-ammonia cycle (module M00978, partly present):
Step 1: Ammonia => L-Glutamine. ATP + L-Glutamate + Ammonia <=> ADP + Orthophosphate + L-Glutamine (R00253, EC 6.3.1.2). Catalysed by glutamine synthetase: glnA (K1Y48_02315), glnT (K1Y48_09870).
Step 2: L-Glutamine => Carbamoyl phosphate. 2 ATP + L-Glutamine + HCO3- + H2O <=> 2 ADP + Orthophosphate + L-Glutamate + Carbamoyl phosphate (R00575, EC 6.3.5.5). Catalysed by carbamoyl-phosphate synthase large subunit: carB (K1Y48_01605); carbamoyl-phosphate synthase small subunit: carA (K1Y48_01600).
Step 3: Carbamoyl phosphate => L-Citrulline. Reaction R01398 (argF), as in step 1 of module M00844.
Step 4: L-Citrulline => N-(L-Arginino)succinate. Reaction R01954 (K1Y48_08635), as in step 2 of module M00844.
Step 5: N-(L-Arginino)succinate => L-Arginine. Reaction R01086 (argH), as in step 3 of module M00844.
Step 6: L-Arginine => CO2 + Ammonia. Reaction R13308. No gene is listed for this step.

Further reactions:
- L-Glutamine => Ammonia. L-Glutamine + H2O <=> L-Glutamate + Ammonia (R00256, EC 6.3.5.5). Catalysed by carbamoyl-phosphate synthase large subunit: carB; carbamoyl-phosphate synthase small subunit: carA.
- 2-Oxoglutarate => L-Glutamate. L-Aspartate + 2-Oxoglutarate <=> Oxaloacetate + L-Glutamate (R00355, EC 2.6.1.1). Catalysed by aspartate aminotransferase: K1Y48_00025.

Compounds on the reference map, across all species:
CO2; Ammonia; L-Glutamate; 2-Oxoglutarate; L-Aspartate; L-Arginine; L-Glutamine; L-Ornithine; Urea; Fumarate; Carbamoyl phosphate; L-Citrulline; N-Acetylornithine; N-Acetyl-L-glutamate; Urea-1-carboxylate; N-Acetyl-L-glutamate 5-semialdehyde; N-(L-Arginino)succinate; N-Acetyl-L-glutamate 5-phosphate; N-Acetyl-L-citrulline; LysW-L-glutamate; LysW-L-glutamyl 5-phosphate; LysW-L-glutamate 5-semialdehyde; LysW-L-ornithine

Modules complete in this genome:
- Ornithine biosynthesis, glutamate => ornithine (M00028)
- Arginine biosynthesis, ornithine => arginine (M00844)

Related pathways:
- Citrate cycle (TCA cycle); Pyrimidine metabolism; Alanine, aspartate and glutamate metabolism; Arginine and proline metabolism; D-Amino acid metabolism; Nitrogen metabolism
